# Glycerophospholipid metabolism - Streptococcus canis
KEGG pathway scai00564
Organism: Streptococcus canis (Prokaryotes > Bacteria > Bacilli > Streptococcus)
Genes are placed on KEGG's reference pathway by orthology. The organism may not use every step.
Class: Metabolism > Lipid metabolism

## Reactions
  Phosphatidate => CDP-diacylglycerol. CTP + Phosphatidate <=> Diphosphate + CDP-diacylglycerol (R01799, EC 2.7.7.41). Catalysed by phosphatidate cytidylyltransferase: cdsA (NCTC12191_00302).
  1,2-Diacyl-sn-glycerol => Phosphatidate. ATP + 1,2-Diacyl-sn-glycerol <=> ADP + Phosphatidate (R02240, EC 2.7.1.107). Catalysed by diacylglycerol kinase (ATP): dagK_2 (NCTC12191_01923).
  sn-Glycero-3-phosphocholine => sn-Glycerol 3-phosphate + Choline. sn-Glycero-3-phosphocholine + H2O <=> Choline + sn-Glycerol 3-phosphate (R01030, EC 3.1.4.46). Catalysed by glycerophosphoryl diester phosphodiesterase: NCTC12191_01836.
  sn-Glycerol 3-phosphate <=> Glycerone phosphate. sn-Glycerol 3-phosphate + NAD+ <=> Glycerone phosphate + NADH + H+ (R00842, EC 1.1.1.94). Catalysed by glycerol-3-phosphate dehydrogenase (NAD(P)+): gpsA (NCTC12191_00803).
  1-Acyl-sn-glycerol 3-phosphate => Phosphatidate. Phosphatidate + CoA <=> 1-Acyl-sn-glycerol 3-phosphate + Acyl-CoA (R02241, EC 2.3.1.51). Catalysed by 1-acyl-sn-glycerol-3-phosphate acyltransferase: plsC (NCTC12191_01289).
  sn-Glycerol 3-phosphate <=> Glycerone phosphate. sn-Glycerol 3-phosphate + NADP+ <=> Glycerone phosphate + NADPH + H+ (R00844, EC 1.1.1.94). Catalysed by glycerol-3-phosphate dehydrogenase (NAD(P)+): gpsA.
  sn-Glycerol 3-phosphate <=> Glycerone phosphate. sn-Glycerol 3-phosphate + Oxygen <=> Glycerone phosphate + Hydrogen peroxide (R00846, EC 1.1.3.21). Catalysed by alpha-glycerophosphate oxidase: glpO (NCTC12191_01078).
  sn-Glycerol 3-phosphate => 1-Acyl-sn-glycerol 3-phosphate. Acyl phosphate + sn-Glycerol 3-phosphate <=> 1-Acyl-sn-glycerol 3-phosphate + Orthophosphate (R12241, EC 2.3.1.275). Catalysed by acyl phosphate:glycerol-3-phosphate acyltransferase: plsY (NCTC12191_01501).
  sn-Glycero-3-phosphoethanolamine => Ethanolamine + sn-Glycerol 3-phosphate. sn-Glycero-3-phosphoethanolamine + H2O <=> Ethanolamine + sn-Glycerol 3-phosphate (R01470, EC 3.1.4.46). Catalysed by glycerophosphoryl diester phosphodiesterase: NCTC12191_01836.
  CDP-diacylglycerol => Phosphatidylglycerophosphate. CDP-diacylglycerol + sn-Glycerol 3-phosphate <=> CMP + Phosphatidylglycerophosphate (R01801, EC 2.7.8.5). Catalysed by CDP-diacylglycerol---glycerol-3-phosphate 3-phosphatidyltransferase: pgsA (NCTC12191_00625).
  Phosphatidylglycerol => Cardiolipin. 2 Phosphatidylglycerol <=> Cardiolipin + Glycerol (R07390, EC 2.7.8.-). Catalysed by cardiolipin synthase A/B: cls (NCTC12191_01692).
